Sphingomonas sp. Sphisp66 CT11-66
=================================

Carbohydrate-active enzymes of this genome, by CAZy family (locus or protein name [GenBank protein]).
Taxonomy ID: 3243051
Lineage: cellular organisms; Bacteria; Pseudomonadati; Pseudomonadota; Alphaproteobacteria; Sphingomonadales; Sphingomonadaceae; Sphingomonas; unclassified Sphingomonas
Glycoside Hydrolases (GH) in 86 proteins; GlycosylTransferases (GT) in 43 proteins; Polysaccharide Lyases (PL) in 5 proteins; Carbohydrate Esterases (CE) in 9 proteins; Carbohydrate-Binding Modules (CBM) in 8 proteins

GH2 (4): ACEN8G_12825 (GalA) [XNW56128.1]; ACEN8G_17470 [XNW57022.1]; ACEN8G_12610 (fragment) [XNW56086.1]; ACEN8G_12840 [XNW56131.1]
GH3 (11): ACEN8G_11200 [XNW60189.1]; ACEN8G_11495 [XNW60241.1]; ACEN8G_11995 (NagZ) [XNW55973.1]; ACEN8G_11120 [XNW60175.1]; ACEN8G_12845 [XNW56132.1]; ACEN8G_11535 [XNW60249.1]; ACEN8G_16195 [XNW56775.1]; ACEN8G_00315 [XNW58108.1]; ACEN8G_21330 [XNW57753.1]; ACEN8G_07775 [XNW59548.1]; ACEN8G_13960 [XNW56350.1]
GH5 (2): ACEN8G_10845 [XNW60123.1]; ACEN8G_14320 [XNW56420.1]
GH5+CBM6 (1): ACEN8G_22460 [XNW57965.1]
GH9 (1): ACEN8G_13965 [XNW56351.1]
GH10 (1): ACEN8G_14015 [XNW56361.1]
GH13 (3): ACEN8G_18430 [XNW57206.1]; ACEN8G_14510 [XNW56458.1]; ACEN8G_14505 [XNW56457.1]
GH16 (1): ACEN8G_02855 [XNW58604.1]
GH18+CE4+GT2 (1): ACEN8G_14170 [XNW56392.1]
GH19 (1): ACEN8G_05210 [XNW59065.1]
GH20 (1): ACEN8G_12835 [XNW56130.1]
GH23 (4): ACEN8G_15650 [XNW56673.1]; ACEN8G_08270 [XNW59634.1]; ACEN8G_19445 [XNW57394.1]; ACEN8G_08430 [XNW60322.1]
GH24 (1): ACEN8G_01750 [XNW58389.1]
GH25 (1): ACEN8G_10885 [XNW60131.1]
GH27 (1): ACEN8G_14735 [XNW56502.1]
GH28 (1): ACEN8G_14235 [XNW56405.1]
GH29 (1): ACEN8G_12860 [XNW56135.1]
GH30 (1): ACEN8G_16210 [XNW56778.1]
GH31 (1): ACEN8G_06500 [XNW59309.1]
GH33 (1): ACEN8G_20255 [XNW57547.1]
GH35 (1): ACEN8G_01615 [XNW58363.1]
GH43 (6): ACEN8G_14290 [XNW56415.1]; ACEN8G_14315 [XNW56419.1]; ACEN8G_02360 [XNW58509.1]; ACEN8G_12600 [XNW56084.1]; ACEN8G_12955 [XNW56154.1]; ACEN8G_14745 [XNW56503.1]
GH43+CBM32 (1): ACEN8G_00240 [XNW58093.1]
GH43+CBM91 (3): ACEN8G_13970 [XNW56352.1]; ACEN8G_02670 [XNW58570.1]; ACEN8G_22750 [XNW58020.1]
GH43+GH43 (1): ACEN8G_14345 [XNW56425.1]
GH51 (2): ACEN8G_10605 [XNW60076.1]; ACEN8G_14750 [XNW56504.1]
GH55 (2): ACEN8G_11600 [XNW60261.1]; ACEN8G_11575 [XNW60257.1]
GH65 (1): ACEN8G_14535 [XNW56462.1]
GH67 (1): ACEN8G_14005 [XNW56359.1]
GH78 (1): ACEN8G_11505 [XNW60243.1]
GH84 (1): ACEN8G_10235 [XNW60004.1]
GH92 (5): ACEN8G_12585 [XNW56082.1]; ACEN8G_12595 [XNW60349.1]; ACEN8G_12855 [XNW56134.1]; ACEN8G_12615 [XNW56087.1]; ACEN8G_21785 [XNW57838.1]
GH93 (2): ACEN8G_12950 [XNW56153.1]; ACEN8G_02375 [XNW58512.1]
GH95 (1): ACEN8G_06815 [XNW59368.1]
GH97 (3): ACEN8G_04555 [XNW58934.1]; ACEN8G_11150 [XNW60339.1]; ACEN8G_14500 [XNW56456.1]
GH102 (1): ACEN8G_05175 [XNW59058.1]
GH103 (1): ACEN8G_10145 [XNW59987.1]
GH105 (1): ACEN8G_01175 [XNW58278.1]
GH115 (2): ACEN8G_10900 [XNW60134.1]; ACEN8G_02350 [XNW58507.1]
GH125 (2): ACEN8G_12590 [XNW56083.1]; ACEN8G_12850 [XNW56133.1]
GH130 (4): ACEN8G_18435 [XNW57207.1]; ACEN8G_17770 [XNW57080.1]; ACEN8G_02140 [XNW58465.1]; ACEN8G_15535 [XNW56650.1]
GH142 (1): ACEN8G_14725 [XNW56500.1]
GH144 (1): ACEN8G_00305 [XNW58106.1]
GH171 (1): ACEN8G_07435 (fragment) [XNW59484.1]
GH188 (1): ACEN8G_02415 [XNW58520.1]
GHnc (1): ACEN8G_13895 [XNW56337.1]
GT2 (11): ACEN8G_21675 [XNW57818.1]; ACEN8G_00360 [XNW58117.1]; ACEN8G_00355 [XNW58116.1]; ACEN8G_00765 [XNW58196.1]; ACEN8G_05980 [XNW59211.1]; ACEN8G_17825 [XNW57091.1]; ACEN8G_16315 [XNW56799.1]; ACEN8G_14410 [XNW56438.1]; ACEN8G_17045 [XNW56942.1]; ACEN8G_06270 [XNW59268.1]; ACEN8G_14210 [XNW56400.1]
GT4 (15): ACEN8G_04935 [XNW59010.1]; ACEN8G_01440 [XNW58330.1]; ACEN8G_03455 [XNW58720.1]; ACEN8G_21500 [XNW57786.1]; ACEN8G_04990 [XNW59021.1]; ACEN8G_21485 [XNW57783.1]; ACEN8G_18425 [XNW57205.1]; ACEN8G_05780 [XNW59174.1]; ACEN8G_04925 [XNW59008.1]; ACEN8G_10805 [XNW60115.1]; ACEN8G_00405 [XNW58126.1]; ACEN8G_00490 [XNW58142.1]; ACEN8G_17775 [XNW57081.1]; ACEN8G_06660 [XNW59339.1]; ACEN8G_00390 [XNW58123.1]
GT22 (1): ACEN8G_20240 (fragment) [XNW57544.1]
GT25 (1): ACEN8G_00350 [XNW58115.1]
GT28 (1): ACEN8G_12095 (MurG) [XNW55992.1]
GT32 (1): ACEN8G_14415 [XNW56439.1]
GT39 (1): ACEN8G_00770 (fragment) [XNW58197.1]
GT51 (5): ACEN8G_20945 (PbpC) [XNW60402.1]; ACEN8G_21560 [XNW60405.1]; ACEN8G_19880 [XNW57477.1]; ACEN8G_06790 (MtgA) [XNW60303.1]; ACEN8G_18110 [XNW57146.1]
GT108 (1): ACEN8G_15540 [XNW56651.1]
GT119 (2): ACEN8G_12100 [XNW55993.1]; ACEN8G_07905 (RodA) [XNW59569.1]
GT121 (1): ACEN8G_01430 [XNW58328.1]
GT122 (1): ACEN8G_04985 [XNW59020.1]
GTnc (1): ACEN8G_20935 [XNW57678.1]
PL6 (1): ACEN8G_17210 [XNW56974.1]
PL10 (1): ACEN8G_13375 (PelA) [XNW56234.1]
PL17 (1): ACEN8G_17205 [XNW56973.1]
PL38 (1): ACEN8G_01165 [XNW58276.1]
PL42 (1): ACEN8G_14630 [XNW56481.1]
CE2 (1): ACEN8G_21800 [XNW57841.1]
CE8 (1): ACEN8G_01285 [XNW58299.1]
CE9 (3): ACEN8G_15000 (NagA) [XNW56552.1]; ACEN8G_04805 (NagA) [XNW58984.1]; ACEN8G_12810 (NagA) [XNW56126.1]
CE12 (2): ACEN8G_22345 [XNW57943.1]; ACEN8G_17190 [XNW56970.1]
CE15 (1): ACEN8G_16510 [XNW56837.1]
CBM50+CBM50 (1): ACEN8G_07650 [XNW59524.1]
CBM85 (2): ACEN8G_19130 [XNW57334.1]; ACEN8G_20520 [XNW57597.1]